Gut microbiome atlas model msp_1948: Nicotinate and nicotinamide metabolism
Organism: Faecalicatena orotica (metagenomic species pangenome msp_1948)
14 reactions.
The model file names no subsystems; reactions are grouped by the subsystem or pathway that their identifiers have in BiGG, VMH, KEGG or MetaCyc, so a group may be only a fragment of its pathway.

1. NAD+ phosphohydrolase, EC 3.6.1.22, 3.6.1.9
   H2O + NAD → AMP + Nicotinamide ribonucleotide  (cytosol)

2. ATP:nicotinamide-nucleotide adenylyltransferase, EC 2.7.7.1, 2.7.7.18
   ATP + Nicotinamide ribonucleotide ⇌ NAD + PPi  (cytosol)

3. Nicotinamide ribonucleotide phosphohydrolase, EC 3.1.3.5
   H2O + Nicotinamide ribonucleotide → Phosphate + H+ + N-Ribosylnicotinamide  (cytosol)

4. N-Ribosylnicotinamide:orthophosphate ribosyltransferase, EC 2.4.2.1
   Phosphate + N-Ribosylnicotinamide ⇌ Nicotinamide + Ribose 1-phosphate  (cytosol)

5. Nicotinamide amidohydrolase, EC 3.5.1.19
   H2O + Nicotinamide → NH3 + Niacin  (cytosol)

6. Nicotinate D-ribonucleotide:pyrophosphate phosphoribosyltransferase, EC 2.4.2.11
   PPi + Nicotinate ribonucleotide ⇌ H+ + PRPP + Niacin  (cytosol)

7. Nicotinate-nucleotide:pyrophosphate phosphoribosyltransferase, EC 2.4.2.19
   CO2 + PPi + Nicotinate ribonucleotide ⇌ 2 H+ + PRPP + Quinolinate  (cytosol)

8. Nicotinate D-ribonucleoside:orthophosphate ribosyltransferase, EC 2.4.2.1
   Phosphate + Nicotinate D-ribonucleoside ⇌ Niacin + Ribose 1-phosphate  (cytosol)

9. ATP:NAD+ 2'-phosphotransferase, EC 2.7.1.23
   ATP + NAD → NADP + ADP  (cytosol)

10. 2,3-Dimethylmalate hydro-lyase, EC 4.2.1.85
   2,3-Dimethylmalate ⇌ H2O + Dimethylmaleic acid  (cytosol)

11. Deamido-NAD+:L-glutamine amido-ligase (AMP-forming), EC 6.3.5.1
   H2O + ATP + L-Glutamine + Deamido-NAD → NAD + PPi + AMP + L-Glutamate  (cytosol)

12. Deamino-NAD+ nucleotidohydrolase, EC 3.6.1.9, 3.6.1.22
   H2O + Deamido-NAD → AMP + Nicotinate ribonucleotide  (cytosol)

13. ATP:nicotinamide-nucleotide adenylyltransferase, EC 2.7.7.1, 2.7.7.18
   ATP + Nicotinate ribonucleotide ⇌ PPi + Deamido-NAD  (cytosol)

14. Nicotinate D-ribonucleotide phosphohydrolase, EC 3.1.3.5
   H2O + Nicotinate ribonucleotide → Phosphate + H+ + Nicotinate D-ribonucleoside  (cytosol)